UDP-N-acetyl-alpha-D-glucosamine biosynthesis in Bathymodiolus thermophilus thioautotrophic gill symbiont

Class: Nucleotide-sugar biosynthesis. Proteins placed by automatic annotation (unreviewed entries).

Sub-pathway: UDP-N-acetyl-alpha-D-glucosamine from N-acetyl-alpha-D-glucosamine 1-phosphate
Step 1 of 1: UDP-N-acetylglucosamine diphosphorylase (EC 2.7.7.23); glucosamine-1-phosphate N-acetyltransferase (EC 2.3.1.157). Genes: glmU (THERMOS_271, A0A8H8XBQ1)
  N-acetyl-alpha-D-glucosamine 1-phosphate + UTP + H(+) = UDP-N-acetyl-alpha-D-glucosamine + diphosphate [RHEA:13509]
  alpha-D-glucosamine 1-phosphate + acetyl-CoA = N-acetyl-alpha-D-glucosamine 1-phosphate + CoA + H(+) [RHEA:13725]
